Organism: Secale cereale
Source: MapMan bin assignment (PLAZA 5.0)

Genes assigned to this bin (2):
- GWHGASIY039563
- GWHGASIY011716

MapMan bin: RNA biosynthesis > DNA-dependent RNA polymerase (Pol) complexes > Pol IV catalytic components > subunit 2
Identifier: 15.1.4.2
Parent bin: RNA biosynthesis > DNA-dependent RNA polymerase (Pol) complexes > Pol IV catalytic components
